A KEGG organism pathway
Organism: Pristimantibacillus lignocellulolyticus (Prokaryotes > Bacteria > Bacilli > Pristimantibacillus)
Genes are placed on KEGG's reference pathway by orthology. The organism may not use every step.

Reaction sequence 1
(1) L-Valine <=> 3-Methyl-2-oxobutanoic acid. L-Valine + 2-Oxoglutarate <=> 3-Methyl-2-oxobutanoic acid + L-Glutamate (R01214, EC 2.6.1.42). Catalysed by branched-chain amino acid aminotransferase: NAG76_13140.
(2) 3-Methyl-2-oxobutanoic acid => 2-Dehydropantoate. 5,10-Methylenetetrahydrofolate + 3-Methyl-2-oxobutanoic acid + H2O <=> Tetrahydrofolate + 2-Dehydropantoate (R01226, EC 2.1.2.11). Catalysed by 3-methyl-2-oxobutanoate hydroxymethyltransferase: panB (NAG76_20050).
(3) 2-Dehydropantoate <=> (R)-Pantoate. (R)-Pantoate + NADP+ <=> 2-Dehydropantoate + NADPH + H+ (R02472, EC 1.1.1.169). Catalysed by 2-dehydropantoate 2-reductase: NAG76_08590, NAG76_15160.
(4) New starting compound: L-Aspartate => beta-Alanine. L-Aspartate <=> beta-Alanine + CO2 (R00489, EC 4.1.1.11). Catalysed by aspartate 1-decarboxylase: NAG76_01835, NAG76_20040.
(5) (R)-Pantoate + beta-Alanine => Pantothenate. ATP + (R)-Pantoate + beta-Alanine <=> AMP + Diphosphate + Pantothenate (R02473, EC 6.3.2.1). Catalysed by pantoate--beta-alanine ligase: panC (NAG76_20045).

Reaction sequence 2
(1) Pantothenate => D-4'-Phosphopantothenate. ATP + Pantothenate <=> ADP + D-4'-Phosphopantothenate (R03018, EC 2.7.1.33). Catalysed by type III pantothenate kinase: NAG76_07140.
(2) D-4'-Phosphopantothenate => (R)-4'-Phosphopantothenoyl-L-cysteine. CTP + D-4'-Phosphopantothenate + L-Cysteine <=> CMP + Diphosphate + (R)-4'-Phosphopantothenoyl-L-cysteine (R04231, EC 6.3.2.5). Catalysed by phosphopantothenoylcysteine decarboxylase / phosphopantothenate---cysteine ligase: coaBC (NAG76_15740).
(3) (R)-4'-Phosphopantothenoyl-L-cysteine => Pantetheine 4'-phosphate. (R)-4'-Phosphopantothenoyl-L-cysteine <=> Pantetheine 4'-phosphate + CO2 (R03269, EC 4.1.1.36). Catalysed by phosphopantothenoylcysteine decarboxylase / phosphopantothenate---cysteine ligase: coaBC.
(4) Pantetheine 4'-phosphate <=> Dephospho-CoA. ATP + Pantetheine 4'-phosphate <=> Diphosphate + Dephospho-CoA (R03035, EC 2.7.7.3). Catalysed by pantetheine-phosphate adenylyltransferase: coaD (NAG76_16115).
(5) Dephospho-CoA => CoA. ATP + Dephospho-CoA <=> ADP + CoA (R00130, EC 2.7.1.24). Catalysed by dephospho-CoA kinase: coaE (NAG76_22125).

Further reactions
CoA + Apo-[acyl-carrier protein] => Acyl-carrier protein + Adenosine 3',5'-bisphosphate. CoA + Apo-[acyl-carrier protein] <=> Adenosine 3',5'-bisphosphate + Acyl-carrier protein (R01625, EC 2.7.8.7, 2.7.8.-). Catalysed by holo-[acyl-carrier protein] synthase: acpS (NAG76_01100); 4'-phosphopantetheinyl transferase: NAG76_17925, NAG76_19060.
Pyruvate => (S)-2-Acetolactate. (S)-2-Acetolactate + CO2 <=> 2 Pyruvate (R00226, EC 2.2.1.6). Catalysed by acetolactate synthase I/II/III large subunit: NAG76_04180, ilvB (NAG76_13055); acetolactate synthase I/III small subunit: ilvN (NAG76_13060).
(S)-2-Acetolactate => (R)-2,3-Dihydroxy-3-methylbutanoate. (R)-2,3-Dihydroxy-3-methylbutanoate + NADP+ <=> (S)-2-Acetolactate + NADPH + H+ (R04439, EC 1.1.1.86). Catalysed by ketol-acid reductoisomerase: ilvC (NAG76_13065).
(R)-2,3-Dihydroxy-3-methylbutanoate => 3-Methyl-2-oxobutanoic acid. (R)-2,3-Dihydroxy-3-methylbutanoate <=> 3-Methyl-2-oxobutanoic acid + H2O (R04441, EC 4.2.1.9). Catalysed by dihydroxy-acid dehydratase: ilvD (NAG76_14100).
Pantetheine => Pantetheine 4'-phosphate. ATP + Pantetheine <=> ADP + Pantetheine 4'-phosphate (R02971, EC 2.7.1.33). Catalysed by type III pantothenate kinase: NAG76_07140.
N-((R)-Pantothenoyl)-L-cysteine => (R)-4'-Phosphopantothenoyl-L-cysteine. ATP + N-((R)-Pantothenoyl)-L-cysteine <=> ADP + (R)-4'-Phosphopantothenoyl-L-cysteine (R04391, EC 2.7.1.33). Catalysed by type III pantothenate kinase: NAG76_07140.

Name of this pathway: Pantothenate and CoA biosynthesis - Pristimantibacillus lignocellulolyticus
KEGG pathway plig00770
Class: Metabolism > Metabolism of cofactors and vitamins

Modules complete in this genome
Valine/isoleucine biosynthesis, pyruvate => valine / 2-oxobutanoate => isoleucine (M00019)
Pantothenate biosynthesis, valine/L-aspartate => pantothenate (M00119)
Coenzyme A biosynthesis, pantothenate => CoA (M00120)
